Pyruvate fermentation to lactate in Apilactobacillus kunkeei

Class: Fermentation. Proteins placed by automatic annotation (unreviewed entries).

Sub-pathway: (S)-lactate from pyruvate
Step 1 of 1: L-lactate dehydrogenase (EC 1.1.1.27). Genes: ldh (RZ71_11350, A0A0N0CT10)
  (S)-lactate + NAD(+) = pyruvate + NADH + H(+) [RHEA:23444]
